Phosphatidylinositol phosphate biosynthesis in Lynx pardinus

Class: Phospholipid metabolism. Proteins placed by automatic annotation (unreviewed entries).

Member: phosphatidylinositol-4,5-bisphosphate 3-kinase (EC 2.7.1.153); non-specific serine/threonine protein kinase (EC 2.7.11.1); phosphatidylinositol 3-kinase (EC 2.7.1.137); phosphatidylinositol-4-phosphate 3-kinase (EC 2.7.1.154). Genes: LYPA_23C019532 (A0A485NZX9)
  a 1,2-diacyl-sn-glycero-3-phospho-(1D-myo-inositol-4,5-bisphosphate) + ATP = a 1,2-diacyl-sn-glycero-3-phospho-(1D-myo-inositol-3,4,5-trisphosphate) + ADP + H(+) [RHEA:21292]
  L-seryl-[protein] + ATP = O-phospho-L-seryl-[protein] + ADP + H(+) [RHEA:17989]
  a 1,2-diacyl-sn-glycero-3-phospho-(1D-myo-inositol) + ATP = a 1,2-diacyl-sn-glycero-3-phospho-(1D-myo-inositol-3-phosphate) + ADP + H(+) [RHEA:12709]
  a 1,2-diacyl-sn-glycero-3-phospho-(1D-myo-inositol 4-phosphate) + ATP = a 1,2-diacyl-sn-glycero-3-phospho-(1D-myo-inositol-3,4-bisphosphate) + ADP + H(+) [RHEA:18373]
Member: phosphatidylinositol-4,5-bisphosphate 3-kinase (EC 2.7.1.153); non-specific serine/threonine protein kinase (EC 2.7.11.1); phosphatidylinositol 3-kinase (EC 2.7.1.137). Genes: LYPA_23C015478 (A0A485P1R2)
  a 1,2-diacyl-sn-glycero-3-phospho-(1D-myo-inositol-4,5-bisphosphate) + ATP = a 1,2-diacyl-sn-glycero-3-phospho-(1D-myo-inositol-3,4,5-trisphosphate) + ADP + H(+) [RHEA:21292]
  L-seryl-[protein] + ATP = O-phospho-L-seryl-[protein] + ADP + H(+) [RHEA:17989]
  a 1,2-diacyl-sn-glycero-3-phospho-(1D-myo-inositol) + ATP = a 1,2-diacyl-sn-glycero-3-phospho-(1D-myo-inositol-3-phosphate) + ADP + H(+) [RHEA:12709]
  1-octadecanoyl-2-(5Z,8Z,11Z,14Z)-eicosatetraenoyl-sn-glycero-3-phospho-1D-myo-inositol 4,5-bisphosphate + ATP = 1-octadecanoyl-2-(5Z,8Z,11Z,14Z-eicosatetraenoyl)-sn-glycero-3-phospho-(1D-myo-inositol 3,4,5-triphosphate) + ADP + H(+) [RHEA:43396]
  1,2-dioctanoyl-sn-glycero-3-phospho-(1D-myo-inositol-4,5-bisphosphate) + ATP = 1,2-dioctanoyl-sn-glycero-3-phospho-(1D-myo-inositol-3,4,5-trisphosphate) + ADP + H(+) [RHEA:55632]
Member: phosphatidylinositol-4,5-bisphosphate 3-kinase (EC 2.7.1.153); non-specific serine/threonine protein kinase (EC 2.7.11.1). Genes: LYPA_23C005281 (A0A485PCT9)
  a 1,2-diacyl-sn-glycero-3-phospho-(1D-myo-inositol-4,5-bisphosphate) + ATP = a 1,2-diacyl-sn-glycero-3-phospho-(1D-myo-inositol-3,4,5-trisphosphate) + ADP + H(+) [RHEA:21292]
  L-seryl-[protein] + ATP = O-phospho-L-seryl-[protein] + ADP + H(+) [RHEA:17989]
  1-octadecanoyl-2-(5Z,8Z,11Z,14Z)-eicosatetraenoyl-sn-glycero-3-phospho-1D-myo-inositol 4,5-bisphosphate + ATP = 1-octadecanoyl-2-(5Z,8Z,11Z,14Z-eicosatetraenoyl)-sn-glycero-3-phospho-(1D-myo-inositol 3,4,5-triphosphate) + ADP + H(+) [RHEA:43396]
Member: phosphatidylinositol-4,5-bisphosphate 3-kinase (EC 2.7.1.153); phosphatidylinositol 3-kinase (EC 2.7.1.137). Genes: LYPA_23C022003 (A0A485NEH4)
  a 1,2-diacyl-sn-glycero-3-phospho-(1D-myo-inositol-4,5-bisphosphate) + ATP = a 1,2-diacyl-sn-glycero-3-phospho-(1D-myo-inositol-3,4,5-trisphosphate) + ADP + H(+) [RHEA:21292]
  1-octadecanoyl-2-(5Z,8Z,11Z,14Z)-eicosatetraenoyl-sn-glycero-3-phospho-1D-myo-inositol 4,5-bisphosphate + ATP = 1-octadecanoyl-2-(5Z,8Z,11Z,14Z-eicosatetraenoyl)-sn-glycero-3-phospho-(1D-myo-inositol 3,4,5-triphosphate) + ADP + H(+) [RHEA:43396]
  a 1,2-diacyl-sn-glycero-3-phospho-(1D-myo-inositol) + ATP = a 1,2-diacyl-sn-glycero-3-phospho-(1D-myo-inositol-3-phosphate) + ADP + H(+) [RHEA:12709]
